Pantothenate and CoA biosynthesis - Burkholderia mayonis
KEGG pathway buu00770
Organism: Burkholderia mayonis (Prokaryotes > Bacteria > Betaproteobacteria > Burkholderia)
Projected from a reference pathway through KEGG orthologs, so not all of it need apply to this organism.
Class: Metabolism > Metabolism of cofactors and vitamins

## Pantothenate biosynthesis, valine/L-aspartate => pantothenate (module M00119, complete in this genome)
1) L-Valine <=> 3-Methyl-2-oxobutanoic acid. L-Valine + 2-Oxoglutarate <=> 3-Methyl-2-oxobutanoic acid + L-Glutamate (R01214, EC 2.6.1.42). Catalysed by branched-chain amino acid aminotransferase: WS70_03970, WS70_26445.
2) 3-Methyl-2-oxobutanoic acid => 2-Dehydropantoate. 5,10-Methylenetetrahydrofolate + 3-Methyl-2-oxobutanoic acid + H2O <=> Tetrahydrofolate + 2-Dehydropantoate (R01226, EC 2.1.2.11). Catalysed by 3-methyl-2-oxobutanoate hydroxymethyltransferase: panB (WS70_03590).
3) 2-Dehydropantoate <=> (R)-Pantoate. (R)-Pantoate + NADP+ <=> 2-Dehydropantoate + NADPH + H+ (R02472, EC 1.1.1.169). Catalysed by 2-dehydropantoate 2-reductase: WS70_04210, WS70_04415, WS70_07325.
4) New starting compound: L-Aspartate => beta-Alanine. L-Aspartate <=> beta-Alanine + CO2 (R00489, EC 4.1.1.11). Catalysed by aspartate 1-decarboxylase: WS70_04900.
5) (R)-Pantoate + beta-Alanine => Pantothenate. ATP + (R)-Pantoate + beta-Alanine <=> AMP + Diphosphate + Pantothenate (R02473, EC 6.3.2.1). Catalysed by pantoate--beta-alanine ligase: WS70_04905.

## Coenzyme A biosynthesis, pantothenate => CoA (module M00120, complete in this genome)
1) Pantothenate => D-4'-Phosphopantothenate. ATP + Pantothenate <=> ADP + D-4'-Phosphopantothenate (R03018, EC 2.7.1.33). Catalysed by type III pantothenate kinase: WS70_15455.
2) D-4'-Phosphopantothenate => (R)-4'-Phosphopantothenoyl-L-cysteine. CTP + D-4'-Phosphopantothenate + L-Cysteine <=> CMP + Diphosphate + (R)-4'-Phosphopantothenoyl-L-cysteine (R04231, EC 6.3.2.5). Catalysed by phosphopantothenoylcysteine decarboxylase / phosphopantothenate---cysteine ligase: WS70_04560.
3) (R)-4'-Phosphopantothenoyl-L-cysteine => Pantetheine 4'-phosphate. (R)-4'-Phosphopantothenoyl-L-cysteine <=> Pantetheine 4'-phosphate + CO2 (R03269, EC 4.1.1.36). Catalysed by phosphopantothenoylcysteine decarboxylase / phosphopantothenate---cysteine ligase: WS70_04560.
4) Pantetheine 4'-phosphate <=> Dephospho-CoA. ATP + Pantetheine 4'-phosphate <=> Diphosphate + Dephospho-CoA (R03035, EC 2.7.7.3). Catalysed by pantetheine-phosphate adenylyltransferase: WS70_14955.
5) Dephospho-CoA => CoA. ATP + Dephospho-CoA <=> ADP + CoA (R00130, EC 2.7.1.24). Catalysed by dephospho-CoA kinase: WS70_02675.

## Further reactions
  3-Aminopropanal => beta-Alanine. 3-Aminopropanal + NAD+ + H2O <=> beta-Alanine + NADH + H+ (R00904, EC 1.2.1.3). Catalysed by aldehyde dehydrogenase (NAD+): WS70_05020, WS70_09040, WS70_17975.
  CoA + Apo-[acyl-carrier protein] => Acyl-carrier protein + Adenosine 3',5'-bisphosphate. CoA + Apo-[acyl-carrier protein] <=> Adenosine 3',5'-bisphosphate + Acyl-carrier protein (R01625, EC 2.7.8.7, 2.7.8.-). Catalysed by holo-[acyl-carrier protein] synthase: WS70_05555; 4'-phosphopantetheinyl transferase: WS70_05995, WS70_28245.
  Pyruvate => (S)-2-Acetolactate. (S)-2-Acetolactate + CO2 <=> 2 Pyruvate (R00226, EC 2.2.1.6). Catalysed by acetolactate synthase I/II/III large subunit: WS70_00755, WS70_11800, WS70_21930, WS70_26880; acetolactate synthase I/III small subunit: WS70_11795.
  (S)-2-Acetolactate => (R)-2,3-Dihydroxy-3-methylbutanoate. (R)-2,3-Dihydroxy-3-methylbutanoate + NADP+ <=> (S)-2-Acetolactate + NADPH + H+ (R04439, EC 1.1.1.86). Catalysed by ketol-acid reductoisomerase: WS70_11790, WS70_18920.
  (R)-2,3-Dihydroxy-3-methylbutanoate => 3-Methyl-2-oxobutanoic acid. (R)-2,3-Dihydroxy-3-methylbutanoate <=> 3-Methyl-2-oxobutanoic acid + H2O (R04441, EC 4.2.1.9). Catalysed by dihydroxy-acid dehydratase: WS70_04800.
  3-Ureidopropionate => beta-Alanine. 3-Ureidopropionate + H2O <=> beta-Alanine + CO2 + Ammonia (R00905, EC 3.5.1.6). Catalysed by beta-ureidopropionase / N-carbamoyl-L-amino-acid hydrolase: WS70_12370, WS70_21690.
  Pantetheine => Pantetheine 4'-phosphate. ATP + Pantetheine <=> ADP + Pantetheine 4'-phosphate (R02971, EC 2.7.1.33). Catalysed by type III pantothenate kinase: WS70_15455.
  N-((R)-Pantothenoyl)-L-cysteine => (R)-4'-Phosphopantothenoyl-L-cysteine. ATP + N-((R)-Pantothenoyl)-L-cysteine <=> ADP + (R)-4'-Phosphopantothenoyl-L-cysteine (R04391, EC 2.7.1.33). Catalysed by type III pantothenate kinase: WS70_15455.

## Modules complete in this genome
  Valine/isoleucine biosynthesis, pyruvate => valine / 2-oxobutanoate => isoleucine (M00019)
  Pantothenate biosynthesis, valine/L-aspartate => pantothenate (M00119)
  Coenzyme A biosynthesis, pantothenate => CoA (M00120)
